# Teichoic acid biosynthesis - Brevundimonas sp. AJA228-03
KEGG pathway brea00552
Organism: Brevundimonas sp. AJA228-03 (Prokaryotes > Bacteria > Alphaproteobacteria > Brevundimonas)
Derived from the reference map by orthology, which does not show that the pathway is active here.
Class: Metabolism > Glycan biosynthesis and metabolism

Teichoic acids (TAs) are a class of cell surface glycopolymers found in the cell wall of Gram-positive bacteria. They are anionic polymers consisting of glycerol phosphate (GroP) or ribitol phosphate (RboP) repeat units linked by phosphodiester bonds. There are two types of teichoic acids: wall teichoic acid (WTA), which is attached to peptidoglycan by a disaccharide linkage unit, and lipoteichoic acid (LTA), which is attached to the plasma membrane by the Glc-DAG anchor. The repat units of both WTA and LTA may further be modified by glycosyl residues and/or D-alanine esters, generating structural variations.

Reactions
* di-trans,poly-cis-Undecaprenyl diphosphate => di-trans,poly-cis-Undecaprenyl phosphate. di-trans,poly-cis-Undecaprenyl diphosphate + H2O <=> di-trans,poly-cis-Undecaprenyl phosphate + Orthophosphate (R05627, EC 3.6.1.27). Catalysed by undecaprenyl-diphosphatase: HZ989_15100.
